Phenylalanine, tyrosine and tryptophan biosynthesis in Anaerococcus nagyae
Subsystem of 1755241.3 (emmamglass/ProbioticsAndWomensHealth), a genome-scale metabolic model of Anaerococcus nagyae. It holds 4 reactions and 5 genes.
The model file names no subsystems; reactions are grouped by the subsystem or pathway that their identifiers have in BiGG, VMH, KEGG or MetaCyc, so a group may be only a fragment of its pathway.
Gene identifiers with a prefix, such as daa:AKL17_1428, appear to be sequence matches in KEGG and can belong to other species.

- Anthranilate + PRPP -> N-5-phosphoribosyl-anthranilate + PPi + H+ in the cytosol. ANPRT (EC 2.4.2.18), encoded by daa:AKL17_1428.
- Pretyrosine + H+ -> L-Phenylalanine + H2O + CO2 in the cytosol. L-Arogenate hydro-lyase (decarboxylating) (EC 4.2.1.51, 4.2.1.91), encoded by ncb:C0V82_24565 or ipo:Ilyop_1568.
- Oxaloacetate + Pretyrosine <-> L-Aspartate + Prephenate in the cytosol. L-arogenate:2-oxoglutarate aminotransferase (EC 2.6.1.57, 2.6.1.78), encoded by mdv:C5Q96_00430 or apr:Apre_1502.
- Prephenate + H+ -> Phenylpyruvate + H2O + CO2 in the cytosol. Prephenate Dehydratase (EC 4.2.1.51, 4.2.1.91), encoded by ncb:C0V82_24565 or ipo:Ilyop_1568.